Organism: Saccharum spontaneum
Source: MapMan bin assignment (PLAZA 5.0)

Genes assigned to this bin (3):
- Sspon.03G0017020-1A
- Sspon.03G0017020-2B
- Sspon.03G0017020-3D

MapMan bin: RNA processing > pre-mRNA splicing > U2-type-intron-specific major spliceosome > U2 small nuclear ribonucleoprotein particle (snRNP) > splicing factor 3A complex > component SF3A1
Identifier: 16.2.1.2.3.1
Parent bin: RNA processing > pre-mRNA splicing > U2-type-intron-specific major spliceosome > U2 small nuclear ribonucleoprotein particle (snRNP) > splicing factor 3A complex
